L-rhamnose degradation in Alteribacillus bidgolensis

Class: Carbohydrate degradation. Proteins placed by automatic annotation (unreviewed entries).

Sub-pathway: glycerone phosphate from L-rhamnose
Step 1 of 3: L-rhamnose isomerase (EC 5.3.1.14). Genes: rhaA (SAMN05216352_1032, A0A1G8FM45)
  L-rhamnopyranose = L-rhamnulose [RHEA:23160]
Step 3 of 3: rhamnulose-1-phosphate aldolase (EC 4.1.2.19). Genes: rhaD (SAMN05216352_1034, A0A1G8FM67)
  L-rhamnulose 1-phosphate = (S)-lactaldehyde + dihydroxyacetone phosphate [RHEA:19689]
